Organism: Maritimibacter harenae. Proteins placed by automatic annotation (unreviewed entries).

Sub-pathway: succinyl-CoA from propanoyl-CoA
Step 1 of 3: propionyl-CoA carboxylase (EC 6.4.1.3). Genes: GQE99_17810 (A0A845M6K2)
  propanoyl-CoA + hydrogencarbonate + ATP = (S)-methylmalonyl-CoA + ADP + phosphate + H(+) [RHEA:23720]

Pathway: propanoyl-CoA degradation (metabolic intermediate metabolism) in Maritimibacter harenae.
